Organism: Oryza sativa ssp. japonica
Source: MapMan bin assignment (PLAZA 5.0)

Genes assigned to this bin (1):
- LOC4337847 (mediator of RNA polymerase II transcription subunit 28)

MapMan bin: RNA biosynthesis > RNA polymerase II-dependent transcription > transcription co-activation > MEDIATOR complex > head module > component MED28
Identifier: 15.3.4.4.1.9
Parent bin: RNA biosynthesis > RNA polymerase II-dependent transcription > transcription co-activation > MEDIATOR complex > head module
